phospholipases

Organism: Setaria italica
Source: SetariaCyc table of 20230103 (computationally predicted pathway/genome database)

Identifier: LIPASYN-PWY
Synonyms: phospholipase pathway
Pathway class: Fatty Acid and Lipid Degradation; Metabolic Clusters
Evidence in the reference record: computational

Summary (from the reference record of this pathway):
Phospholipases hydrolyze phospholipids, and are ubiquitous in all organisms. In plants, at least four types of phospholipases have been reported including phospholipase A1 (PLA1), phospholipase A2 (PLA2), phospholipase C (PLC), and phospholipase D (PLD). PLAs are directly implicated in the removal of unusual fatty acids from phospholipids for their integration into triacylglycerol. PLAs are also involved in plant signal transduction, such as responding to auxin stimulation of growth, pathogen and elicitor (reviewed in[PMID 15130548]). PLCs hydrolyze phosphotidylinositol 4,5-bisphosphate (PIP2) to inositol 1,4,5-triphosphate and diacylglycerol, and are thus important in secondary messenger pathways[PMID 11377433]. Broad physiological activities have been postulated for PLDs, including plant responses to abscisic acid, ethylene, wounding, pathogen elicitation, seed germination, water loss, and nodulation[PMID 11706190]. PLA1 and PLA2 specifically hydrolyze the sn-1 and sn-2 acyl ester bond of phospholipids, respectively. In addition to PLA, phospholipase B (PLB) sequentially removes both sn-1 and sn-2 acyl groups of phospholipids.

Steps:
1. a 1-phosphatidyl-1D-myo-inositol 4,5-bisphosphate + H2O => a 1,2-diacyl-sn-glycerol + D-myo-inositol (1,4,5)-trisphosphate + H+ (EC 3.1.4.11; 3.1.4.11-RXN)
   enzyme: 1-phosphatidylinositol-4,5-bisphosphate phosphodiesterase, encoded by Seita.9G441800, Seita.7G332800, Seita.3G048500, Seita.8G002100, Seita.2G443500
2. a phosphatidylcholine + H2O => phosphocholine + a 1,2-diacyl-sn-glycerol + H+ (EC 3.1.4.3; PHOSPHOLIPASE-C-RXN)
   enzyme: phosphatidylcholine phosphohydrolase, encoded by Seita.5G067300, Seita.5G456700, Seita.9G027800, Seita.9G007200, Seita.8G170900
3. a phosphatidylcholine + H2O => a 1-lysophosphatidylcholine + a fatty acid + H+ (EC 3.1.1.32; PHOSPHOLIPASE-A1-RXN)
   enzyme: phospholipase A1, encoded by Seita.5G395900, Seita.5G246400, Seita.5G291500, Seita.5G416100, Seita.5G132200, Seita.5G416000, Seita.5G246000, Seita.5G246100, Seita.9G320000, Seita.9G405100, Seita.1G253800, Seita.1G256800, Seita.6G010900, Seita.6G065700, Seita.7G322400, Seita.7G236400, Seita.7G065400, Seita.7G322500, Seita.4G063900, Seita.3G137900, Seita.3G230600, Seita.3G256200, Seita.3G302300, Seita.3G063800, Seita.3G063700, Seita.3G266800, Seita.3G137800, Seita.8G219600, Seita.8G107700, Seita.8G107800, Seita.2G424800, Seita.2G271000, Seita.2G334600, Seita.2G216100, Seita.2G110800
4. a phosphatidylcholine + H2O => a 2-lysophosphatidylcholine + a fatty acid + H+ (EC 3.1.1.4; PHOSPHOLIPASE-A2-RXN)
   enzyme: phosphatidylcholine sn-2 acylhydrolase, encoded by Seita.5G395900, Seita.5G099600, Seita.5G415000, Seita.9G353700, Seita.9G482900, Seita.9G376800, Seita.9G454300, Seita.9G159300, Seita.9G122800, Seita.9G189500, Seita.9G159500, Seita.9G189400, Seita.9G065800, Seita.9G466200, Seita.9G159600, Seita.9G107000, Seita.1G378800, Seita.1G253800, Seita.6G184000, Seita.6G183900, Seita.6G184100, Seita.6G003200, Seita.6G183800, Seita.7G048600, Seita.4G134600, Seita.4G263000, Seita.3G230600, Seita.3G386800, Seita.3G340200, Seita.8G146700, Seita.8G150300, Seita.8G192300, Seita.8G194900, Seita.8G192700, Seita.8G192800, Seita.8G192400, Seita.2G417100, Seita.2G392800, Seita.2G126200, Seita.2G030200, Seita.2G126500, Seita.2G233900, Seita.2G216100
5. a phosphatidylcholine + H2O => a phosphatidate + choline + H+ (EC 3.1.4.4; PHOSCHOL-RXN)
   enzyme: phosphatidylcholine cholineesterase, encoded by Seita.5G121900, Seita.5G023200, Seita.9G564600, Seita.9G018000, Seita.9G378300, Seita.9G347700, Seita.1G110400, Seita.4G222400, Seita.4G196700, Seita.3G102100, Seita.3G273100, Seita.J031400, Seita.8G196400, Seita.2G212100, Seita.2G207900, Seita.2G293200

Genes (100): Seita.9G441800, Seita.7G332800, Seita.3G048500, Seita.8G002100, Seita.2G443500, Seita.5G067300, Seita.5G456700, Seita.9G027800, Seita.9G007200, Seita.8G170900, Seita.5G395900, Seita.5G246400, Seita.5G291500, Seita.5G416100, Seita.5G132200, Seita.5G416000, Seita.5G246000, Seita.5G246100, Seita.9G320000, Seita.9G405100, Seita.1G253800, Seita.1G256800, Seita.6G010900, Seita.6G065700, Seita.7G322400, Seita.7G236400, Seita.7G065400, Seita.7G322500, Seita.4G063900, Seita.3G137900, Seita.3G230600, Seita.3G256200, Seita.3G302300, Seita.3G063800, Seita.3G063700, Seita.3G266800, Seita.3G137800, Seita.8G219600, Seita.8G107700, Seita.8G107800, Seita.2G424800, Seita.2G271000, Seita.2G334600, Seita.2G216100, Seita.2G110800, Seita.5G099600, Seita.5G415000, Seita.9G353700, Seita.9G482900, Seita.9G376800, Seita.9G454300, Seita.9G159300, Seita.9G122800, Seita.9G189500, Seita.9G159500, Seita.9G189400, Seita.9G065800, Seita.9G466200, Seita.9G159600, Seita.9G107000, Seita.1G378800, Seita.6G184000, Seita.6G183900, Seita.6G184100, Seita.6G003200, Seita.6G183800, Seita.7G048600, Seita.4G134600, Seita.4G263000, Seita.3G386800, Seita.3G340200, Seita.8G146700, Seita.8G150300, Seita.8G192300, Seita.8G194900, Seita.8G192700, Seita.8G192800, Seita.8G192400, Seita.2G417100, Seita.2G392800, Seita.2G126200, Seita.2G030200, Seita.2G126500, Seita.2G233900, Seita.5G121900, Seita.5G023200, Seita.9G564600, Seita.9G018000, Seita.9G378300, Seita.9G347700, Seita.1G110400, Seita.4G222400, Seita.4G196700, Seita.3G102100, Seita.3G273100, Seita.J031400, Seita.8G196400, Seita.2G212100, Seita.2G207900, Seita.2G293200
